Tetrahydrofolate biosynthesis in Klenkia taihuensis

Class: Cofactor biosynthesis. Proteins placed by automatic annotation (unreviewed entries).

Sub-pathway: 2-amino-4-hydroxy-6-hydroxymethyl-7,8-dihydropteridine diphosphate from 7,8-dihydroneopterin triphosphate
Step 3 of 4: dihydroneopterin aldolase (EC 4.1.2.25). Genes: SAMN05661030_1982 (A0A1I1NDW6)
  7,8-dihydroneopterin = 6-hydroxymethyl-7,8-dihydropterin + glycolaldehyde [RHEA:10540]
Step 4 of 4: 2-amino-4-hydroxy-6-hydroxymethyldihydropteridine diphosphokinase (EC 2.7.6.3). Genes: SAMN05661030_1981 (A0A1I1N6G6)
  6-hydroxymethyl-7,8-dihydropterin + ATP = (7,8-dihydropterin-6-yl)methyl diphosphate + AMP + H(+) [RHEA:11412]

Sub-pathway: 7,8-dihydrofolate from 2-amino-4-hydroxy-6-hydroxymethyl-7,8-dihydropteridine diphosphate and 4-aminobenzoate
Step 1 of 2: dihydropteroate synthase (EC 2.5.1.15). Genes: SAMN05661030_1983 (A0A1I1N5N8), SAMN05661030_2991 (A0A1I1QW30)
  (7,8-dihydropterin-6-yl)methyl diphosphate + 4-aminobenzoate = 7,8-dihydropteroate + diphosphate [RHEA:19949]

Not placed at a step:
Other members. Genes: SAMN05661030_2324 (A0A1I1NXY0), SAMN05661030_4213 (A0A1I1V5L9)
